Organism: Oryza brachyantha

Inferred computationally, by protein orthology, from the curated rice pathway; names of forms and residue numbers follow that pathway's proteins.

Steps:

Reaction 1: ribose-phosphate diphosphokinase
Equation: ATP + R5P => AMP + PRPP
Compartment: cytosol
Catalysed by: ribose phosphate diphosphokinase, ribose phosphate diphosphokinase activity (EC 2.7.6.1)
Where:
  R5P = D-ribofuranose 5-phosphate(2-)
  PRPP = 5-O-phosphonato-alpha-D-ribofuranosyl diphosphate(5-)
  ribose phosphate diphosphokinase = any of OB01G38310, OB06G29010, LOC102717408, OB02G37260

Members (4): LOC102717408, OB01G38310, OB02G37260, OB06G29010

Pathway: PRPP biosynthesis I
Plant Reactome R-OBR-1119278

Parent pathway: Nucleotide metabolism